# Vancomycin resistance - Mycobacterium sp. MCS
KEGG pathway mmc01502
Organism: Mycobacterium sp. MCS (Prokaryotes > Bacteria > Actinomycetota > Mycobacterium)
The steps and any description are KEGG's general ones. This genome's genes are matched to them by orthology.
Class: Human Diseases > Drug resistance: antimicrobial

Genes
  Mmcs_4186: D-Ala-D-Ala dipeptidase vanX, Metallo peptidase, MEROPS family M15D [K08641; EC 3.4.13.22]
  Mmcs_1929: D-alanine--D-alanine ligase [K01921; EC 6.3.2.4]
  Mmcs_1146: alanine racemase [K01775; EC 5.1.1.1]
  Mmcs_3260: UDP-N-acetylmuramoyl-tripeptide--D-alanyl-D-alanine ligase [K01929; EC 6.3.2.10]
  Mmcs_4665: Mur ligase, middle region [K01929; EC 6.3.2.10]
  Mmcs_3259: Phospho-N-acetylmuramoyl-pentapeptide-transferase [K01000; EC 2.7.8.13]
  Mmcs_3256: UDP-N-acetylglucosamine--N-acetylmuramyl-(pentapeptide) pyrophosphoryl-undecaprenol N-acetylglucosamine transferase [K02563; EC 2.4.1.227]
  Mmcs_0342: peptidase M15B and M15C, D,D-carboxypeptidase VanY/endolysin [K07260; EC 3.4.17.14]
